A KEGG organism pathway
Organism: Dietzia timorensis (Prokaryotes > Bacteria > Actinomycetota > Dietzia)
Genes are placed on KEGG's reference pathway by orthology. The organism may not use every step.

Reaction sequence 1
1. Pyruvate + Thiamin diphosphate => 2-(alpha-Hydroxyethyl)thiamine diphosphate. Pyruvate + Thiamin diphosphate <=> 2-(alpha-Hydroxyethyl)thiamine diphosphate + CO2 (R00014, EC 1.2.4.1). Catalysed by pyruvate dehydrogenase E1 component: BJL86_1287.
2. 2-(alpha-Hydroxyethyl)thiamine diphosphate + Enzyme N6-(lipoyl)lysine <=> [Dihydrolipoyllysine-residue acetyltransferase] S-acetyldihydrolipoyllysine + Thiamin diphosphate (R03270, EC 1.2.4.1). Catalysed by pyruvate dehydrogenase E1 component: BJL86_1287.
3. [Dihydrolipoyllysine-residue acetyltransferase] S-acetyldihydrolipoyllysine => Acetyl-CoA + Enzyme N6-(dihydrolipoyl)lysine. Acetyl-CoA + Enzyme N6-(dihydrolipoyl)lysine <=> CoA + [Dihydrolipoyllysine-residue acetyltransferase] S-acetyldihydrolipoyllysine (R02569, EC 2.3.1.12). Catalysed by pyruvate dehydrogenase E2 component (dihydrolipoyllysine-residue acetyltransferase): BJL86_1332.
  Alternative to steps 1-3: Pyruvate => Acetyl-CoA. Pyruvate + CoA + NAD+ <=> Acetyl-CoA + CO2 + NADH + H+ (R00209, EC 1.2.1.104). Catalysed by pyruvate dehydrogenase E1 component: BJL86_1287; dihydrolipoyl dehydrogenase: BJL86_2760; pyruvate dehydrogenase E2 component (dihydrolipoyllysine-residue acetyltransferase): BJL86_1332.
4. Enzyme N6-(dihydrolipoyl)lysine <=> Enzyme N6-(lipoyl)lysine. Enzyme N6-(dihydrolipoyl)lysine + NAD+ <=> Enzyme N6-(lipoyl)lysine + NADH + H+ (R07618, EC 1.8.1.4). Catalysed by dihydrolipoyl dehydrogenase: BJL86_2760.

Reaction sequence 2
1. Octanoyl-[acp] => [Lipoyl-carrier protein E2]-N6-octanoyl-L-lysine. Octanoyl-[acp] + Lipoyl-carrier protein E2 <=> [Lipoyl-carrier protein E2]-N6-octanoyl-L-lysine + Acyl-carrier protein (R12427, EC 2.3.1.181). Catalysed by lipoyl(octanoyl) transferase: BJL86_1331.
2. [Lipoyl-carrier protein E2]-N6-octanoyl-L-lysine => Enzyme N6-(dihydrolipoyl)lysine. [Lipoyl-carrier protein E2]-N6-octanoyl-L-lysine + [Fe-S] cluster scaffold protein carrying a [4Fe-4S]2+ cluster + 2 S-Adenosyl-L-methionine + 2 Reduced [2Fe-2S] ferredoxin + 8 H+ <=> Enzyme N6-(dihydrolipoyl)lysine + [Fe-S] cluster scaffold protein + 2 Hydrogen sulfide + 4 Fe2+ + 2 L-Methionine + 2 5'-Deoxyadenosine + 2 Oxidized [2Fe-2S] ferredoxin (R12423, EC 2.8.1.8). Catalysed by lipoyl synthase: BJL86_1328.
3. From the substrate of step 1: Octanoyl-[acp] => [Glycine cleavage system H]-N6-octanoyl-L-lysine. Octanoyl-[acp] + Glycine cleavage system H <=> [Glycine cleavage system H]-N6-octanoyl-L-lysine + Acyl-carrier protein (R12428, EC 2.3.1.181). Catalysed by lipoyl(octanoyl) transferase: BJL86_1331.
4. [Glycine cleavage system H]-N6-octanoyl-L-lysine => Dihydrolipoylprotein. [Glycine cleavage system H]-N6-octanoyl-L-lysine + [Fe-S] cluster scaffold protein carrying a [4Fe-4S]2+ cluster + 2 S-Adenosyl-L-methionine + 2 Reduced [2Fe-2S] ferredoxin + 8 H+ <=> Dihydrolipoylprotein + [Fe-S] cluster scaffold protein + 2 Hydrogen sulfide + 4 Fe2+ + 2 L-Methionine + 2 5'-Deoxyadenosine + 2 Oxidized [2Fe-2S] ferredoxin (R12424, EC 2.8.1.8). Catalysed by lipoyl synthase: BJL86_1328.

Reaction sequence 3
1. Glycine + Lipoylprotein <=> [Protein]-S8-aminomethyldihydrolipoyllysine + CO2 (R03425, EC 1.4.4.2). Catalysed by glycine cleavage system P protein (glycine dehydrogenase): BJL86_1531.
2. [Protein]-S8-aminomethyldihydrolipoyllysine + Tetrahydrofolate <=> Dihydrolipoylprotein + 5,10-Methylenetetrahydrofolate + Ammonia (R04125, EC 2.1.2.10). Catalysed by glycine cleavage system T protein (aminomethyltransferase): BJL86_1335.
3. Dihydrolipoylprotein <=> Lipoylprotein. Dihydrolipoylprotein + NAD+ <=> Lipoylprotein + NADH + H+ (R03815, EC 1.8.1.4). Catalysed by dihydrolipoyl dehydrogenase: BJL86_2760.
4. From the substrate of step 2: Glycine + Tetrahydrofolate => Ammonia + 5,10-Methylenetetrahydrofolate. Glycine + Tetrahydrofolate + NAD+ <=> 5,10-Methylenetetrahydrofolate + Ammonia + CO2 + NADH + H+ (R01221, EC 1.4.1.27). Catalysed by glycine cleavage system P protein (glycine dehydrogenase): BJL86_1531; dihydrolipoyl dehydrogenase: BJL86_2760; glycine cleavage system T protein (aminomethyltransferase): BJL86_1335; glycine cleavage system H protein: BJL86_1526.

Further reactions
  2-Oxoglutarate + Thiamin diphosphate => 3-Carboxy-1-hydroxypropyl-ThPP. 2-Oxoglutarate + Thiamin diphosphate <=> 3-Carboxy-1-hydroxypropyl-ThPP + CO2 (R00621, EC 1.2.4.2). Catalysed by multifunctional 2-oxoglutarate metabolism enzyme: BJL86_2014.
  3-Carboxy-1-hydroxypropyl-ThPP + Enzyme N6-(lipoyl)lysine <=> [Dihydrolipoyllysine-residue succinyltransferase] S-succinyldihydrolipoyllysine + Thiamin diphosphate (R03316, EC 1.2.4.2). Catalysed by multifunctional 2-oxoglutarate metabolism enzyme: BJL86_2014.
  [Dihydrolipoyllysine-residue succinyltransferase] S-succinyldihydrolipoyllysine => Succinyl-CoA + Enzyme N6-(dihydrolipoyl)lysine. Succinyl-CoA + Enzyme N6-(dihydrolipoyl)lysine <=> CoA + [Dihydrolipoyllysine-residue succinyltransferase] S-succinyldihydrolipoyllysine (R02570, EC 2.3.1.61). Catalysed by multifunctional 2-oxoglutarate metabolism enzyme: BJL86_2014.

This pathway is Lipoic acid metabolism - Dietzia timorensis.
KEGG pathway dtm00785
Class: Metabolism > Metabolism of cofactors and vitamins

Modules complete in this genome
  Glycine cleavage system (M00621)
  Pyruvate oxidation, pyruvate => acetyl-CoA (M00307)
  Lipoic acid biosynthesis, plants and bacteria, octanoyl-ACP => dihydrolipoyl-E2/H (M00881)
